RNA biosynthesis > RNA polymerase II-dependent transcription > transcription co-activation > MEDIATOR complex > head module > component MED22
Lotus japonicus, MapMan bin assignment (PLAZA 5.0)

Identifier: 15.3.4.4.1.8
Parent bin: RNA biosynthesis > RNA polymerase II-dependent transcription > transcription co-activation > MEDIATOR complex > head module

Genes assigned to this bin (1):
- LjContig00222g0019384
